A KEGG organism pathway
Organism: Castor canadensis (American beaver) (Eukaryotes > Animals > Mammals > Rodents)
Derived from the reference map by orthology, which does not show that the pathway is active here.

Interactions and regulation (reference wiring, genes placed by orthology)
Lama2/Lama1 binds Dag1.
Dag1 binds Dag1.
Dag1 binds the complex of Sgcz + Sgcb + Sgca.
Cd55 indirectly activates Fyn and Abl1/Abl2.
Fyn activates Cav1 by phosphorylation.
Abl1/Abl2 activates Rac1/Rac2/Rac3.
Sspn binds the complex of Sgcz + Sgcb + Sgca.
Cav3 binds Nos1.
Nos1 binds the complex of Snta1/Sntb1/Sntb2 + Dtna.
Cd40lg activates Cd40.
Cd80/Cd86 activates Cd28.
Icam1 activates Itgal/Itgb2/109702039 [ITGB2].
Casp8 activates Bid.
Bid indirectly activates Cycs/109679656 [CYC]/109690717 [CYC].
Cycs/109679656 [CYC]/109690717 [CYC] activates Casp9.
Casp9 activates Casp3/109678444 [CASP3].

Genes
109678444: caspase-3 [K02187; EC 3.4.22.56]
Casp3 (109678454): caspase-3-like [K02187; EC 3.4.22.56]
Cd40 (109689299): tumor necrosis factor receptor superfamily member 5 isoform X1 [K03160]
Cd40lg (109681519): CD40 ligand [K03161]
Eif4g3 (109689689): LOW QUALITY PROTEIN: eukaryotic translation initiation factor 4 gamma 3 [K03260]
Eif4g1 (109694086): eukaryotic translation initiation factor 4 gamma 1 isoform X1 [K03260]
Eif4g2 (109699578): eukaryotic translation initiation factor 4 gamma 2 [K03260]
Cd55 (109686667): complement decay-accelerating factor isoform X1 [K04006]
Rac1 (109692922): ras-related C3 botulinum toxin substrate 1 [K04392]
Casp8 (109689613): caspase-8 [K04398; EC 3.4.22.61]
Casp9 (109692548): caspase-9 isoform X1 [K04399; EC 3.4.22.62]
Ccnd1 (109696351): G1/S-specific cyclin-D1 [K04503]
Bid (109678183): BH3-interacting domain death agonist isoform X1 [K04726]
Cd80 (109694534): T-lymphocyte activation antigen CD80 [K05412]
Cd86 (109682249): T-lymphocyte activation antigen CD86 [K05413]
Lama2 (109695361): LOW QUALITY PROTEIN: laminin subunit alpha-2 [K05637]
Lama1 (109703366): laminin subunit alpha-1 isoform X1 [K05637]
Actb (109700700): actin, cytoplasmic 1 isoform X1 [K05692]
Fyn (109695356): tyrosine-protein kinase Fyn isoform X1 [K05703; EC 2.7.10.2]
Itgal (109683028): integrin alpha-L isoform X1 [K05718]
Dag1 (109692703): dystroglycan [K06265]
Cav1 (109689878): caveolin-1 [K06278]
Itgb2 (109694990): integrin beta-2 isoform X1 [K06464]
109702039: integrin beta-2-like [K06464]
Cd28 (109694003): T-cell-specific surface glycoprotein CD28 [K06470]
Icam1 (109693172): intercellular adhesion molecule 1 [K06490]
Abl1 (109700215): tyrosine-protein kinase ABL1 isoform X1 [K06619; EC 2.7.10.2]
109687279: MHC class I antigen [K06751]
109687282: MHC class I antigen [K06751]
109687284: MHC class I antigen [K06751]
109687287: MHC class I antigen [K06751]
109690375: MHC class I antigen [K06751]
109690377: MHC class I antigen [K06751]
109700906: MHC class I antigen [K06751]
109674664: MHC class II antigen [K06752]
109674665: MHC class II antigen [K06752]
109674702: MHC class II antigen [K06752]
109674703: MHC class II antigen [K06752]
109685982: MHC class II antigen [K06752]
109686673: MHC class II antigen [K06752]
109686675: MHC class II antigen [K06752]
109686676: MHC class II antigen [K06752]
109686704: MHC class II antigen [K06752]
109686705: MHC class II antigen [K06752]
109695178: MHC class II antigen [K06752]
109695186: MHC class II antigen [K06752]
109695196: MHC class II antigen [K06752]
Cxadr (109674022): coxsackievirus and adenovirus receptor isoform X1 [K06788]
109677916: uncharacterized protein LOC109677916 [K06856]
Prf1 (109685328): perforin 1 [K07818]
Rac2 (109698248): ras-related C3 botulinum toxin substrate 2 isoform X1 [K07860]
Rac3 (109702872): ras-related C3 botulinum toxin substrate 3 isoform X1 [K07861]
109679656: cytochrome c [K08738]
109690717: cytochrome c [K08738]
Cycs (109697493): cytochrome c [K08738]
Abl2 (109693442): LOW QUALITY PROTEIN: Abelson tyrosine-protein kinase 2 [K08887; EC 2.7.10.2]
Sgca (109691405): alpha-sarcoglycan [K12565]
Sgcb (109687452): beta-sarcoglycan [K12566]
Cav3 (109697912): caveolin-3 [K12959]
Nos1 (109686387): LOW QUALITY PROTEIN: nitric oxide synthase, brain [K13240; EC 1.14.13.39]
Myh6 (109697767): myosin-6 [K17751]
Myh7 (109697768): myosin-7 [K17751]
Sspn (109687062): sarcospan [K22194]
Snta1 (109692809): alpha-1-syntrophin [K24063]
Sntb1 (109690308): beta-1-syntrophin [K24064]
Sntb2 (109693769): beta-2-syntrophin [K24064]
Dtna (109695138): dystrobrevin alpha isoform X1 [K26998]
Sgcz (109703210): zeta-sarcoglycan isoform X1 [K27062]

The pathway described above: Viral myocarditis - Castor canadensis (American beaver)
KEGG pathway ccan05416
Class: Human Diseases > Cardiovascular disease
